Isopentenyl diphosphate biosynthesis via mevalonate pathway in Natronolimnobius baerhuensis

Class: Isoprenoid biosynthesis. Proteins placed by automatic annotation (unreviewed entries).

Sub-pathway: isopentenyl diphosphate from (R)-mevalonate
Step 1 of 3: mevalonate kinase (EC 2.7.1.36). Genes: mvk (B2G88_07415, A0A202E7X7)
  (R)-mevalonate + ATP = (R)-5-phosphomevalonate + ADP + H(+) [RHEA:17065]
